L-histidine biosynthesis in Caldicellulosiruptor owensensis OL

Class: Amino-acid biosynthesis. Proteins placed by automatic annotation (unreviewed entries).

Sub-pathway: L-histidine from 5-phospho-alpha-D-ribose 1-diphosphate
Step 1 of 9: ATP phosphoribosyltransferase (EC 2.4.2.17). Genes: hisG (Calow_1258, E4Q1Z8)
  1-(5-phospho-beta-D-ribosyl)-ATP + diphosphate = 5-phospho-alpha-D-ribose 1-diphosphate + ATP [RHEA:18473]
Step 3 of 9: phosphoribosyl-AMP cyclohydrolase (EC 3.5.4.19); phosphoribosyl-ATP diphosphatase (EC 3.6.1.31). Genes: hisI (Calow_1251, E4Q1Z1)
  1-(5-phospho-beta-D-ribosyl)-5'-AMP + H2O = 1-(5-phospho-beta-D-ribosyl)-5-[(5-phospho-beta-D-ribosylamino)methylideneamino]imidazole-4-carboxamide [RHEA:20049]
  1-(5-phospho-beta-D-ribosyl)-ATP + H2O = 1-(5-phospho-beta-D-ribosyl)-5'-AMP + diphosphate + H(+) [RHEA:22828]
Step 4 of 9: 1-(5-phosphoribosyl)-5-[(5-phosphoribosylamino)methylideneamino]imidazole-4-carboxamide isomerase (EC 5.3.1.16). Genes: hisA (Calow_1253, E4Q1Z3)
  1-(5-phospho-beta-D-ribosyl)-5-[(5-phospho-beta-D-ribosylamino)methylideneamino]imidazole-4-carboxamide = 5-[(5-phospho-1-deoxy-D-ribulos-1-ylimino)methylamino]-1-(5-phospho-beta-D-ribosyl)imidazole-4-carboxamide [RHEA:15469]
Step 5 of 9: imidazole glycerol-phosphate synthase (EC 4.3.2.10). Genes: hisF (Calow_1252, E4Q1Z2)
  5-[(5-phospho-1-deoxy-D-ribulos-1-ylimino)methylamino]-1-(5-phospho-beta-D-ribosyl)imidazole-4-carboxamide + L-glutamine = D-erythro-1-(imidazol-4-yl)glycerol 3-phosphate + 5-amino-1-(5-phospho-beta-D-ribosyl)imidazole-4-carboxamide + L-glutamate + H(+) [RHEA:24793]
Step 5 of 9: imidazole glycerol-phosphate synthase (EC 4.3.2.10); glutaminase (EC 3.5.1.2). Genes: hisH (Calow_1254, E4Q1Z4)
  5-[(5-phospho-1-deoxy-D-ribulos-1-ylimino)methylamino]-1-(5-phospho-beta-D-ribosyl)imidazole-4-carboxamide + L-glutamine = D-erythro-1-(imidazol-4-yl)glycerol 3-phosphate + 5-amino-1-(5-phospho-beta-D-ribosyl)imidazole-4-carboxamide + L-glutamate + H(+) [RHEA:24793]
  L-glutamine + H2O = L-glutamate + NH4(+) [RHEA:15889]
Step 6 of 9: imidazoleglycerol-phosphate dehydratase (EC 4.2.1.19). Genes: hisB (Calow_1255, E4Q1Z5)
  D-erythro-1-(imidazol-4-yl)glycerol 3-phosphate = 3-(imidazol-4-yl)-2-oxopropyl phosphate + H2O [RHEA:11040]
Step 7 of 9: histidinol-phosphate transaminase (EC 2.6.1.9). Genes: hisC1 (Calow_1256, E4Q1Z6), hisC2 (Calow_0693, E4Q5A2)
  L-histidinol phosphate + 2-oxoglutarate = 3-(imidazol-4-yl)-2-oxopropyl phosphate + L-glutamate [RHEA:23744]
Step 8 of 9: histidinol-phosphatase (EC 3.1.3.15). Genes: Calow_1453 (E4Q2Y2)
  L-histidinol phosphate + H2O = L-histidinol + phosphate [RHEA:14465]
Step 9 of 9: histidinol dehydrogenase (EC 1.1.1.23). Genes: hisD (Calow_1257, E4Q1Z7)
  L-histidinol + 2 NAD(+) + H2O = L-histidine + 2 NADH + 3 H(+) [RHEA:20641]

Not placed at a step:
Other members. Genes: hisZ (Calow_1259, E4Q1Z9)
